Pathway: Fatty acid degradation - Neoarius graeffei (lesser salmon catfish)
KEGG pathway ngra00071
Organism: Neoarius graeffei (lesser salmon catfish) (Eukaryotes > Animals > Fishes > Siluriformes)
Derived from the reference map by orthology, which does not show that the pathway is active here.
Class: Metabolism > Lipid metabolism

beta-Oxidation (module M00087, complete in this genome)
(1) Palmitoyl-CoA => trans-Hexadec-2-enoyl-CoA. Palmitoyl-CoA + FAD <=> trans-Hexadec-2-enoyl-CoA + FADH2 (R01279, EC 1.3.3.6, 1.3.8.7, 1.3.8.8, 1.3.8.9). Catalysed by acyl-CoA oxidase: acox3 (132881672), acox1 (132884904); acyl-CoA dehydrogenase: acadm (132864513); long-chain-acyl-CoA dehydrogenase: 132887600, 132888197; very long chain acyl-CoA dehydrogenase: acadvl (132886424).
(2) trans-Hexadec-2-enoyl-CoA <=> (S)-3-Hydroxyhexadecanoyl-CoA. (S)-3-Hydroxyhexadecanoyl-CoA <=> trans-Hexadec-2-enoyl-CoA + H2O (R04738, EC 4.2.1.17). Catalysed by enoyl-CoA hydratase: echs1 (132888709); enoyl-CoA hydratase / 3-hydroxyacyl-CoA dehydrogenase / 3,2-trans-enoyl-CoA isomerase: ehhadh (132892078); enoyl-CoA hydratase / long-chain 3-hydroxyacyl-CoA dehydrogenase: hadhaa (132880885), hadhab (132894384).
(3) (S)-3-Hydroxyhexadecanoyl-CoA <=> 3-Oxopalmitoyl-CoA. (S)-3-Hydroxyhexadecanoyl-CoA + NAD+ <=> 3-Oxopalmitoyl-CoA + NADH + H+ (R04737, EC 1.1.1.211, 1.1.1.35). Catalysed by 3-hydroxyacyl-CoA dehydrogenase: hadh (132889709); enoyl-CoA hydratase / 3-hydroxyacyl-CoA dehydrogenase / 3,2-trans-enoyl-CoA isomerase: ehhadh; enoyl-CoA hydratase / long-chain 3-hydroxyacyl-CoA dehydrogenase: hadhaa, hadhab.
(4) 3-Oxopalmitoyl-CoA <=> Tetradecanoyl-CoA + Acetyl-CoA. Tetradecanoyl-CoA + Acetyl-CoA <=> CoA + 3-Oxopalmitoyl-CoA (R03991, EC 2.3.1.16). Catalysed by acetyl-CoA acyltransferase 2: acaa2 (132893030); acetyl-CoA acyltransferase: hadhb (132880901); acetyl-CoA acyltransferase 1: acaa1 (132867131).
(5) Tetradecanoyl-CoA => trans-Tetradec-2-enoyl-CoA. Tetradecanoyl-CoA + FAD <=> trans-Tetradec-2-enoyl-CoA + FADH2 (R03990, EC 1.3.3.6, 1.3.8.7, 1.3.8.8, 1.3.8.9). Catalysed by acyl-CoA oxidase: acox3, acox1; acyl-CoA dehydrogenase: acadm; long-chain-acyl-CoA dehydrogenase: 132887600, 132888197; very long chain acyl-CoA dehydrogenase: acadvl.
(6) trans-Tetradec-2-enoyl-CoA <=> (S)-3-Hydroxytetradecanoyl-CoA. (S)-3-Hydroxytetradecanoyl-CoA <=> trans-Tetradec-2-enoyl-CoA + H2O (R04740, EC 4.2.1.17). Catalysed by enoyl-CoA hydratase: echs1; enoyl-CoA hydratase / 3-hydroxyacyl-CoA dehydrogenase / 3,2-trans-enoyl-CoA isomerase: ehhadh; enoyl-CoA hydratase / long-chain 3-hydroxyacyl-CoA dehydrogenase: hadhaa, hadhab.
(7) (S)-3-Hydroxytetradecanoyl-CoA <=> 3-Oxotetradecanoyl-CoA. (S)-3-Hydroxytetradecanoyl-CoA + NAD+ <=> 3-Oxotetradecanoyl-CoA + NADH (R04739, EC 1.1.1.211, 1.1.1.35). Catalysed by 3-hydroxyacyl-CoA dehydrogenase: hadh; enoyl-CoA hydratase / 3-hydroxyacyl-CoA dehydrogenase / 3,2-trans-enoyl-CoA isomerase: ehhadh; enoyl-CoA hydratase / long-chain 3-hydroxyacyl-CoA dehydrogenase: hadhaa, hadhab.
(8) 3-Oxotetradecanoyl-CoA <=> Lauroyl-CoA + Acetyl-CoA. Lauroyl-CoA + Acetyl-CoA <=> CoA + 3-Oxotetradecanoyl-CoA (R03858, EC 2.3.1.16). Catalysed by acetyl-CoA acyltransferase 2: acaa2; acetyl-CoA acyltransferase: hadhb; acetyl-CoA acyltransferase 1: acaa1.
(9) Lauroyl-CoA => 2-trans-Dodecenoyl-CoA. Lauroyl-CoA + FAD <=> 2-trans-Dodecenoyl-CoA + FADH2 (R03857, EC 1.3.3.6, 1.3.8.7, 1.3.8.8). Catalysed by acyl-CoA oxidase: acox3, acox1; acyl-CoA dehydrogenase: acadm; long-chain-acyl-CoA dehydrogenase: 132887600, 132888197.
(10) 2-trans-Dodecenoyl-CoA <=> (S)-3-Hydroxydodecanoyl-CoA. (S)-3-Hydroxydodecanoyl-CoA <=> 2-trans-Dodecenoyl-CoA + H2O (R04170, EC 4.2.1.17). Catalysed by enoyl-CoA hydratase: echs1; enoyl-CoA hydratase / 3-hydroxyacyl-CoA dehydrogenase / 3,2-trans-enoyl-CoA isomerase: ehhadh; enoyl-CoA hydratase / long-chain 3-hydroxyacyl-CoA dehydrogenase: hadhaa, hadhab.
(11) (S)-3-Hydroxydodecanoyl-CoA <=> 3-Oxododecanoyl-CoA. (S)-3-Hydroxydodecanoyl-CoA + NAD+ <=> 3-Oxododecanoyl-CoA + NADH + H+ (R04741, EC 1.1.1.211, 1.1.1.35). Catalysed by 3-hydroxyacyl-CoA dehydrogenase: hadh; enoyl-CoA hydratase / 3-hydroxyacyl-CoA dehydrogenase / 3,2-trans-enoyl-CoA isomerase: ehhadh; enoyl-CoA hydratase / long-chain 3-hydroxyacyl-CoA dehydrogenase: hadhaa, hadhab.
(12) 3-Oxododecanoyl-CoA <=> Decanoyl-CoA + Acetyl-CoA. Decanoyl-CoA + Acetyl-CoA <=> CoA + 3-Oxododecanoyl-CoA (R04742, EC 2.3.1.16). Catalysed by acetyl-CoA acyltransferase 2: acaa2; acetyl-CoA acyltransferase: hadhb; acetyl-CoA acyltransferase 1: acaa1.
(13) Decanoyl-CoA => trans-Dec-2-enoyl-CoA. Decanoyl-CoA + FAD <=> trans-Dec-2-enoyl-CoA + FADH2 (R04754, EC 1.3.3.6, 1.3.8.7, 1.3.8.8). Catalysed by acyl-CoA oxidase: acox3, acox1; acyl-CoA dehydrogenase: acadm; long-chain-acyl-CoA dehydrogenase: 132887600, 132888197.
(14) trans-Dec-2-enoyl-CoA <=> (S)-Hydroxydecanoyl-CoA. (S)-Hydroxydecanoyl-CoA <=> trans-Dec-2-enoyl-CoA + H2O (R04744, EC 4.2.1.17). Catalysed by enoyl-CoA hydratase: echs1; enoyl-CoA hydratase / 3-hydroxyacyl-CoA dehydrogenase / 3,2-trans-enoyl-CoA isomerase: ehhadh; enoyl-CoA hydratase / long-chain 3-hydroxyacyl-CoA dehydrogenase: hadhaa, hadhab.
(15) (S)-Hydroxydecanoyl-CoA <=> 3-Oxodecanoyl-CoA. (S)-Hydroxydecanoyl-CoA + NAD+ <=> 3-Oxodecanoyl-CoA + NADH + H+ (R04743, EC 1.1.1.211, 1.1.1.35). Catalysed by 3-hydroxyacyl-CoA dehydrogenase: hadh; enoyl-CoA hydratase / 3-hydroxyacyl-CoA dehydrogenase / 3,2-trans-enoyl-CoA isomerase: ehhadh; enoyl-CoA hydratase / long-chain 3-hydroxyacyl-CoA dehydrogenase: hadhaa, hadhab.
(16) 3-Oxodecanoyl-CoA <=> Octanoyl-CoA + Acetyl-CoA. Octanoyl-CoA + Acetyl-CoA <=> CoA + 3-Oxodecanoyl-CoA (R03778, EC 2.3.1.16). Catalysed by acetyl-CoA acyltransferase 2: acaa2; acetyl-CoA acyltransferase: hadhb; acetyl-CoA acyltransferase 1: acaa1.
(17) Octanoyl-CoA => trans-Oct-2-enoyl-CoA. Octanoyl-CoA + FAD <=> trans-Oct-2-enoyl-CoA + FADH2 (R03777, EC 1.3.3.6, 1.3.8.7, 1.3.8.8). Catalysed by acyl-CoA oxidase: acox3, acox1; acyl-CoA dehydrogenase: acadm; long-chain-acyl-CoA dehydrogenase: 132887600, 132888197.
(18) trans-Oct-2-enoyl-CoA <=> (S)-3-Hydroxyoctanoyl-CoA. (S)-3-Hydroxyoctanoyl-CoA <=> trans-Oct-2-enoyl-CoA + H2O (R04746, EC 4.2.1.17). Catalysed by enoyl-CoA hydratase: echs1; enoyl-CoA hydratase / 3-hydroxyacyl-CoA dehydrogenase / 3,2-trans-enoyl-CoA isomerase: ehhadh; enoyl-CoA hydratase / long-chain 3-hydroxyacyl-CoA dehydrogenase: hadhaa, hadhab.
(19) (S)-3-Hydroxyoctanoyl-CoA <=> 3-Oxooctanoyl-CoA. (S)-3-Hydroxyoctanoyl-CoA + NAD+ <=> 3-Oxooctanoyl-CoA + NADH + H+ (R04745, EC 1.1.1.211, 1.1.1.35). Catalysed by 3-hydroxyacyl-CoA dehydrogenase: hadh; enoyl-CoA hydratase / 3-hydroxyacyl-CoA dehydrogenase / 3,2-trans-enoyl-CoA isomerase: ehhadh; enoyl-CoA hydratase / long-chain 3-hydroxyacyl-CoA dehydrogenase: hadhaa, hadhab.
(20) 3-Oxooctanoyl-CoA <=> Hexanoyl-CoA + Acetyl-CoA. Hexanoyl-CoA + Acetyl-CoA <=> CoA + 3-Oxooctanoyl-CoA (R04747, EC 2.3.1.16). Catalysed by acetyl-CoA acyltransferase 2: acaa2; acetyl-CoA acyltransferase: hadhb; acetyl-CoA acyltransferase 1: acaa1.
(21) Hexanoyl-CoA => trans-Hex-2-enoyl-CoA. Hexanoyl-CoA + FAD <=> trans-Hex-2-enoyl-CoA + FADH2 (R04751, EC 1.3.3.6, 1.3.8.1, 1.3.8.5, 1.3.8.7, 1.3.8.8). Catalysed by acyl-CoA oxidase: acox3, acox1; butyryl-CoA dehydrogenase: acads (132873375); acyl-CoA dehydrogenase: acadm; long-chain-acyl-CoA dehydrogenase: 132887600, 132888197; short-chain 2-methylacyl-CoA dehydrogenase: acadsb (132897906).
(22) trans-Hex-2-enoyl-CoA <=> (S)-Hydroxyhexanoyl-CoA. (S)-Hydroxyhexanoyl-CoA <=> trans-Hex-2-enoyl-CoA + H2O (R04749, EC 4.2.1.17). Catalysed by enoyl-CoA hydratase: echs1; enoyl-CoA hydratase / 3-hydroxyacyl-CoA dehydrogenase / 3,2-trans-enoyl-CoA isomerase: ehhadh; enoyl-CoA hydratase / long-chain 3-hydroxyacyl-CoA dehydrogenase: hadhaa, hadhab.
(23) (S)-Hydroxyhexanoyl-CoA <=> 3-Oxohexanoyl-CoA. (S)-Hydroxyhexanoyl-CoA + NAD+ <=> 3-Oxohexanoyl-CoA + NADH + H+ (R04748, EC 1.1.1.211, 1.1.1.35). Catalysed by 3-hydroxyacyl-CoA dehydrogenase: hadh; enoyl-CoA hydratase / 3-hydroxyacyl-CoA dehydrogenase / 3,2-trans-enoyl-CoA isomerase: ehhadh; enoyl-CoA hydratase / long-chain 3-hydroxyacyl-CoA dehydrogenase: hadhaa, hadhab.
(24) 3-Oxohexanoyl-CoA <=> Butanoyl-CoA + Acetyl-CoA. Acetyl-CoA + Butanoyl-CoA <=> CoA + 3-Oxohexanoyl-CoA (R01177, EC 2.3.1.16, 2.3.1.9). Catalysed by acetyl-CoA C-acetyltransferase: acat1 (132873733), acat2 (132883873); acetyl-CoA acyltransferase 2: acaa2; acetyl-CoA acyltransferase: hadhb; acetyl-CoA acyltransferase 1: acaa1.
(25) Butanoyl-CoA => Crotonoyl-CoA. Butanoyl-CoA + FAD <=> FADH2 + Crotonoyl-CoA (R01175, EC 1.3.3.6, 1.3.8.1, 1.3.8.7). Catalysed by acyl-CoA oxidase: acox3, acox1; butyryl-CoA dehydrogenase: acads; acyl-CoA dehydrogenase: acadm; short-chain 2-methylacyl-CoA dehydrogenase: acadsb.
(26) Crotonoyl-CoA <=> (S)-3-Hydroxybutanoyl-CoA. (S)-3-Hydroxybutanoyl-CoA <=> Crotonoyl-CoA + H2O (R03026, EC 4.2.1.17). Catalysed by enoyl-CoA hydratase: echs1; enoyl-CoA hydratase / 3-hydroxyacyl-CoA dehydrogenase / 3,2-trans-enoyl-CoA isomerase: ehhadh; enoyl-CoA hydratase / long-chain 3-hydroxyacyl-CoA dehydrogenase: hadhaa, hadhab.
(27) (S)-3-Hydroxybutanoyl-CoA <=> Acetoacetyl-CoA. (S)-3-Hydroxybutanoyl-CoA + NAD+ <=> Acetoacetyl-CoA + NADH + H+ (R01975, EC 1.1.1.35). Catalysed by 3-hydroxyacyl-CoA dehydrogenase: hadh; enoyl-CoA hydratase / 3-hydroxyacyl-CoA dehydrogenase / 3,2-trans-enoyl-CoA isomerase: ehhadh.
(28) Acetoacetyl-CoA <=> Acetyl-CoA. 2 Acetyl-CoA <=> CoA + Acetoacetyl-CoA (R00238, EC 2.3.1.16, 2.3.1.9). Catalysed by acetyl-CoA C-acetyltransferase: acat1, acat2; acetyl-CoA acyltransferase 2: acaa2; acetyl-CoA acyltransferase: hadhb; acetyl-CoA acyltransferase 1: acaa1.

Further reactions
- Hexadecanoic acid <=> Palmitoyl-CoA. ATP + Hexadecanoic acid + CoA <=> AMP + Palmitoyl-CoA + Diphosphate (R01280, EC 6.2.1.3). Catalysed by long-chain-fatty-acid---CoA ligase: acsl3b (132871690), acsl4b (132875844), acsl1b (132882043), acsl1a (132883296), acsl4a (132890763), acsl2 (132892863), acsl5 (132897774); long-chain-fatty-acid---CoA ligase: 132872289, 132872291, 132872292, acsbg1 (132873638), 132893413, 132893562, 132893563, 132893564.
- L-Palmitoylcarnitine => Palmitoyl-CoA. Palmitoyl-CoA + L-Carnitine <=> CoA + L-Palmitoylcarnitine (R01923, EC 2.3.1.21). Catalysed by carnitine O-palmitoyltransferase 1, liver isoform: cpt1a2b (132868987), cpt1aa (132874968), cpt1ab (132881958), 132886456, cpt1b (132887862); carnitine O-palmitoyltransferase 2: cpt2 (132893201).
- Glutaryl-CoA => Crotonoyl-CoA. Glutaryl-CoA + FAD <=> FADH2 + Crotonoyl-CoA + CO2 (R02487, EC 1.3.8.6). Catalysed by glutaryl-CoA dehydrogenase: gcdhb (132868577).
- cis,cis-3,6-Dodecadienoyl-CoA <=> trans,cis-Lauro-2,6-dienoyl-CoA (R04756, EC 5.3.3.8). Catalysed by enoyl-CoA hydratase / 3-hydroxyacyl-CoA dehydrogenase / 3,2-trans-enoyl-CoA isomerase: ehhadh; Delta3-Delta2-enoyl-CoA isomerase: 132868268, 132868270; Delta3-Delta2-enoyl-CoA isomerase: eci2 (132887115).
- Primary alcohol <=> Aldehyde. Primary alcohol + NAD+ <=> Aldehyde + NADH + H+ (R00623, EC 1.1.1.1). Catalysed by S-(hydroxymethyl)glutathione dehydrogenase / alcohol dehydrogenase: 132889319, 132890390, 132890391, 132890392, 132890393, 132890394, 132890395, 132890396, 132890397, 132890398, adh5 (132890403).
- Aldehyde <=> Fatty acid. Aldehyde + NAD+ + H2O <=> Fatty acid + NADH + H+ (R00631, EC 1.2.1.3). Catalysed by aldehyde dehydrogenase (NAD+): aldh16a1 (132868993), 132872218, aldh3a2b (132895653), 132901476; aldehyde dehydrogenase family 9 member A1: aldh9a1b (132891253), aldh9a1a.1 (132893204); aldehyde dehydrogenase family 7 member A1: aldh7a1 (132873286).
- Fatty acid => omega-Hydroxy fatty acid. Fatty acid + Oxygen + [Reduced NADPH---hemoprotein reductase] <=> omega-Hydroxy fatty acid + [Oxidized NADPH---hemoprotein reductase] + H2O (R01348, EC 1.14.14.80). Catalysed by long-chain fatty acid omega-monooxygenase: cyp2u1 (132889707).

Modules complete in this genome
- beta-Oxidation, acyl-CoA synthesis (M00086)
- beta-Oxidation (M00087)
